A KEGG organism pathway
Organism: Candidatus Nitrososphaera gargensis (Prokaryotes > Archaea > Nitrososphaerota > Nitrososphaera)
The steps and any description are KEGG's general ones. This genome's genes are matched to them by orthology.

## Reactions
- L-Asparaginyl-tRNA(Asn) => L-Aspartyl-tRNA(Asn). L-Asparaginyl-tRNA(Asn) + L-Glutamate + Orthophosphate + ADP <=> L-Aspartyl-tRNA(Asn) + L-Glutamine + ATP + H2O (R04212, EC 6.3.5.6). Catalysed by aspartyl-tRNA(Asn)/glutamyl-tRNA(Gln) amidotransferase subunit A: gatA (Ngar_c02710); aspartyl-tRNA(Asn)/glutamyl-tRNA(Gln) amidotransferase subunit B: gatB (Ngar_c02700); aspartyl-tRNA(Asn)/glutamyl-tRNA(Gln) amidotransferase subunit C: gatC (Ngar_c02720).
- Glutaminyl-tRNA => L-Glutamyl-tRNA(Gln). Glutaminyl-tRNA + L-Glutamate + Orthophosphate + ADP <=> L-Glutamyl-tRNA(Gln) + L-Glutamine + ATP + H2O (R03905, EC 6.3.5.7). Catalysed by aspartyl-tRNA(Asn)/glutamyl-tRNA(Gln) amidotransferase subunit A: gatA; aspartyl-tRNA(Asn)/glutamyl-tRNA(Gln) amidotransferase subunit B: gatB; aspartyl-tRNA(Asn)/glutamyl-tRNA(Gln) amidotransferase subunit C: gatC.
- L-Glutamate => L-Glutamyl-tRNA(Glu). tRNA(Glu) + L-Glutamate + ATP <=> L-Glutamyl-tRNA(Glu) + Diphosphate + AMP (R05578, EC 6.1.1.17). Catalysed by glutamyl-tRNA synthetase: gltX (Ngar_c21580).

## Other genes on the map
- trnA1 (Ngar_c13710): tRNA-Ala [K14218]
- trnA2 (Ngar_c21340): tRNA-Ala [K14218]
- trnA3 (Ngar_c30170): tRNA-Ala [K14218]
- trnR1 (Ngar_c05100): tRNA-Arg [K14219]
- trnR2 (Ngar_c15170): tRNA-Arg [K14219]
- trnR3 (Ngar_c20660): tRNA-Arg [K14219]
- trnR4 (Ngar_c24790): tRNA-Arg [K14219]
- trnR5 (Ngar_c28570): tRNA-Arg [K14219]
- trnD (Ngar_c32510): tRNA-Asp [K14221]
- trnC (Ngar_c23460): tRNA-Cys [K14222]
- trnE (Ngar_c18530): tRNA-Glu [K14224]
- trnG1 (Ngar_c07600): tRNA-Gly [K14225]
- trnG2 (Ngar_c23040): tRNA-Gly [K14225]
- trnG3 (Ngar_c34870): tRNA-Gly [K14225]
- trnH (Ngar_c01520): tRNA-His [K14226]
- trnI (Ngar_c30140): tRNA-Ile [K14227]
- trnL1 (Ngar_c11350): tRNA-Leu [K14228]
- trnL3 (Ngar_c22870): tRNA-Leu [K14228]
- trnK1 (Ngar_c25730): tRNA-Lys [K14229]
- trnK2 (Ngar_c28030): tRNA-Lys [K14229]
- trnM1 (Ngar_c04480): tRNA-Met [K14230]
- trnM2 (Ngar_c11640): tRNA-Met [K14230]
- trnP1 (Ngar_c14830): tRNA-Pro [K14232]
- trnP2 (Ngar_c25330): tRNA-Pro [K14232]
- trnS1 (Ngar_c02070): tRNA-Ser [K14233]
- trnS2 (Ngar_c29220): tRNA-Ser [K14233]
- trnT1 (Ngar_c04640): tRNA-Thr [K14234]
- trnT3 (Ngar_c22790): tRNA-Thr [K14234]
- trnV1 (Ngar_c14040): tRNA-Val [K14237]
- trnV2 (Ngar_c24740): tRNA-Val [K14237]
- trnV3 (Ngar_c26540): tRNA-Val [K14237]

This pathway is Aminoacyl-tRNA biosynthesis - Candidatus Nitrososphaera gargensis.
KEGG pathway nga00970
Class: Genetic Information Processing > Translation
